Butanoate metabolism - Mycobacterium sp. MCS
KEGG pathway mmc00650
Organism: Mycobacterium sp. MCS (Prokaryotes > Bacteria > Actinomycetota > Mycobacterium)
Derived from the reference map by orthology, which does not show that the pathway is active here.
Class: Metabolism > Carbohydrate metabolism

## GABA (gamma-Aminobutyrate) shunt (module M00027, complete in this genome)
1) L-Glutamate => 4-Aminobutanoate. L-Glutamate <=> 4-Aminobutanoate + CO2 (R00261, EC 4.1.1.15). Catalysed by glutamate decarboxylase: Mmcs_1145.
2) 4-Aminobutanoate <=> Succinate semialdehyde. 4-Aminobutanoate + 2-Oxoglutarate <=> Succinate semialdehyde + L-Glutamate (R01648, EC 2.6.1.19). Catalysed by 4-aminobutyrate aminotransferase / (S)-3-amino-2-methylpropionate transaminase / 5-aminovalerate transaminase: Mmcs_2274.
3) Succinate semialdehyde => Succinate. Succinate semialdehyde + NAD+ + H2O <=> Succinate + NADH + H+ (R00713, EC 1.2.1.16). Catalysed by succinate-semialdehyde dehydrogenase / glutarate-semialdehyde dehydrogenase: Mmcs_4333. Alternatively: Succinate semialdehyde + NADP+ + H2O <=> Succinate + NADPH + H+ (R00714, EC 1.2.1.16, 1.2.1.79). Catalysed by succinate-semialdehyde dehydrogenase / glutarate-semialdehyde dehydrogenase: Mmcs_4333.

## Ketone body biosynthesis, acetyl-CoA => acetoacetate/3-hydroxybutyrate/acetone (module M00088, partly present)
1) Acetyl-CoA <=> Acetoacetyl-CoA. 2 Acetyl-CoA <=> CoA + Acetoacetyl-CoA (R00238, EC 2.3.1.16, 2.3.1.9). Catalysed by acetyl-CoA C-acetyltransferase: Mmcs_0241, Mmcs_1517, Mmcs_1758, Mmcs_1769, Mmcs_1779, Mmcs_2792, Mmcs_3099, Mmcs_3224, Mmcs_3796, Mmcs_3864, Mmcs_4152, Mmcs_4325, Mmcs_4493, Mmcs_4636.
2) Acetoacetyl-CoA + Acetyl-CoA => (S)-3-Hydroxy-3-methylglutaryl-CoA. Reaction R01978. No gene is listed for this step.
3) (S)-3-Hydroxy-3-methylglutaryl-CoA => Acetoacetate + Acetyl-CoA. (S)-3-Hydroxy-3-methylglutaryl-CoA <=> Acetyl-CoA + Acetoacetate (R01360, EC 4.1.3.4). Catalysed by hydroxymethylglutaryl-CoA lyase: Mmcs_1588.
4) Acetoacetate <=> (R)-3-Hydroxybutanoate. (R)-3-Hydroxybutanoate + NAD+ <=> Acetoacetate + NADH + H+ (R01361, EC 1.1.1.30). Catalysed by 3-hydroxybutyrate dehydrogenase: Mmcs_4701.
5) From the product of step 3: Acetoacetate => Acetone. Reaction R01366. No gene is listed for this step.

## Further reactions
* Acetoacetate <=> Acetoacetyl-CoA. Succinyl-CoA + Acetoacetate <=> Succinate + Acetoacetyl-CoA (R00410, EC 2.8.3.5). Catalysed by 3-oxoacid CoA-transferase subunit A: Mmcs_1368; 3-oxoacid CoA-transferase subunit B: Mmcs_1369.
* Acetoacetate => Acetoacetyl-CoA. ATP + Acetoacetate + CoA <=> AMP + Diphosphate + Acetoacetyl-CoA (R01357, EC 6.2.1.16). Catalysed by acetoacetyl-CoA synthetase: Mmcs_4700.
* Propan-2-ol <=> Acetone. Propan-2-ol + NAD+ <=> Acetone + NADH + H+ (R10703, EC 1.1.1.-). Catalysed by alcohol dehydrogenase: Mmcs_1073.
* Succinate <=> Fumarate. Quinone + Succinate <=> Hydroquinone + Fumarate (R02164, EC 1.3.5.1). Catalysed by succinate dehydrogenase flavoprotein subunit: Mmcs_0253, Mmcs_1228, Mmcs_1635; succinate dehydrogenase iron-sulfur subunit: Mmcs_0252, Mmcs_1227; succinate dehydrogenase cytochrome b subunit: Mmcs_1230; succinate dehydrogenase membrane anchor subunit: Mmcs_1229.
* (R)-Malate <=> Pyruvate. (R)-Malate + NAD+ <=> Pyruvate + CO2 + NADH + H+ (R00215, EC 1.1.1.83). Catalysed by tartrate dehydrogenase/decarboxylase / D-malate dehydrogenase: Mmcs_2573.
* Pyruvate => (S)-2-Acetolactate. (S)-2-Acetolactate + CO2 <=> 2 Pyruvate (R00226, EC 2.2.1.6). Catalysed by acetolactate synthase I/II/III large subunit: Mmcs_1906, Mmcs_2938, Mmcs_4396; acetolactate synthase I/III small subunit: Mmcs_1907.
* (R)-Acetoin <=> (R,R)-Butane-2,3-diol. (R,R)-Butane-2,3-diol + NAD+ <=> (R)-Acetoin + NADH + H+ (R02946, EC 1.1.1.4). Catalysed by (R,R)-butanediol dehydrogenase / meso-butanediol dehydrogenase / diacetyl reductase: Mmcs_1644, Mmcs_1668, Mmcs_5456; meso-butanediol dehydrogenase / (S,S)-butanediol dehydrogenase / diacetyl reductase: Mmcs_0625, Mmcs_2421.
* Diacetyl => (R)-Acetoin. (R)-Acetoin + NAD+ <=> Diacetyl + NADH + H+ (R02855, EC 1.1.1.303). Catalysed by (R,R)-butanediol dehydrogenase / meso-butanediol dehydrogenase / diacetyl reductase: Mmcs_1644, Mmcs_1668, Mmcs_5456; meso-butanediol dehydrogenase / (S,S)-butanediol dehydrogenase / diacetyl reductase: Mmcs_0625, Mmcs_2421.
* Diacetyl => (S)-Acetoin. Diacetyl + NADH + H+ <=> (S)-Acetoin + NAD+ (R09078, EC 1.1.1.304). Catalysed by meso-butanediol dehydrogenase / (S,S)-butanediol dehydrogenase / diacetyl reductase: Mmcs_0625, Mmcs_2421.
* (S)-Acetoin <=> (S,S)-Butane-2,3-diol. (S,S)-Butane-2,3-diol + NAD+ <=> (S)-Acetoin + NADH + H+ (R03707, EC 1.1.1.76). Catalysed by meso-butanediol dehydrogenase / (S,S)-butanediol dehydrogenase / diacetyl reductase: Mmcs_0625, Mmcs_2421.
* Pyruvate => Acetyl-CoA. 2 Reduced ferredoxin + Acetyl-CoA + CO2 + 2 H+ <=> 2 Oxidized ferredoxin + Pyruvate + CoA (R01196, EC 1.2.7.1, 1.2.7.11). Catalysed by 2-oxoglutarate/2-oxoacid ferredoxin oxidoreductase subunit alpha: Mmcs_3567; 2-oxoglutarate/2-oxoacid ferredoxin oxidoreductase subunit beta: Mmcs_3566; pyruvate-ferredoxin/flavodoxin oxidoreductase: Mmcs_4865.
* Butanal => Butanoyl-CoA. Butanal + CoA + NAD+ <=> Butanoyl-CoA + NADH + H+ (R01172, EC 1.2.1.10). Catalysed by acetaldehyde dehydrogenase / alcohol dehydrogenase: Mmcs_0197; acetaldehyde dehydrogenase: Mmcs_4660, Mmcs_5437.
* Crotonoyl-CoA <=> (S)-3-Hydroxybutanoyl-CoA. (S)-3-Hydroxybutanoyl-CoA <=> Crotonoyl-CoA + H2O (R03026, EC 4.2.1.17). Catalysed by enoyl-CoA hydratase: Mmcs_1858, Mmcs_2445, Mmcs_3623, Mmcs_4156; 3-hydroxyacyl-CoA dehydrogenase / enoyl-CoA hydratase / 3-hydroxybutyryl-CoA epimerase: Mmcs_1516, Mmcs_4492.
* (S)-3-Hydroxybutanoyl-CoA <=> Acetoacetyl-CoA. (S)-3-Hydroxybutanoyl-CoA + NAD+ <=> Acetoacetyl-CoA + NADH + H+ (R01975, EC 1.1.1.35). Catalysed by 3-hydroxyacyl-CoA dehydrogenase / enoyl-CoA hydratase / 3-hydroxybutyryl-CoA epimerase: Mmcs_1516, Mmcs_4492.
* (S)-3-Hydroxybutanoyl-CoA <=> Acetoacetyl-CoA. (S)-3-Hydroxybutanoyl-CoA + NADP+ <=> Acetoacetyl-CoA + NADPH + H+ (R01976, EC 1.1.1.157). Catalysed by 3-hydroxybutyryl-CoA dehydrogenase: Mmcs_0637.
* (S)-3-Hydroxybutanoyl-CoA <=> (R)-3-Hydroxybutanoyl-CoA (R03276, EC 5.1.2.3). Catalysed by 3-hydroxyacyl-CoA dehydrogenase / enoyl-CoA hydratase / 3-hydroxybutyryl-CoA epimerase: Mmcs_1516, Mmcs_4492.
* meso-2,3-Butanediol <=> (S)-Acetoin. meso-2,3-Butanediol + NAD+ <=> (S)-Acetoin + NADH + H+ (R10504, EC 1.1.1.-). Catalysed by (R,R)-butanediol dehydrogenase / meso-butanediol dehydrogenase / diacetyl reductase: Mmcs_1644, Mmcs_1668, Mmcs_5456.
* meso-2,3-Butanediol <=> (R)-Acetoin. meso-2,3-Butanediol + NAD+ <=> (R)-Acetoin + NADH + H+ (R10505, EC 1.1.1.-). Catalysed by meso-butanediol dehydrogenase / (S,S)-butanediol dehydrogenase / diacetyl reductase: Mmcs_0625, Mmcs_2421.

## Compounds on the reference map, across all species
Pyruvate; Acetyl-CoA; L-Glutamate; 2-Oxoglutarate; Succinate; Succinyl-CoA; Fumarate; Methanol; Butanoyl-CoA; Acetoacetate; Acetone; Succinate semialdehyde; Butanoic acid; Acetoacetyl-CoA; 4-Aminobutanoate; (S)-3-Hydroxy-3-methylglutaryl-CoA; (R)-Malate; Diacetyl; (R)-Acetoin; Crotonoyl-CoA; 4-Hydroxybutanoic acid; (R)-3-Hydroxybutanoate; (S)-3-Hydroxybutanoyl-CoA; Maleic acid; Butanal; (S)-Acetoin; Propan-2-ol; Vinylacetyl-CoA; Glutaconyl-1-CoA; Butanoylphosphate; 2-Hydroxyglutarate; (R,R)-Butane-2,3-diol; (S,S)-Butane-2,3-diol; 2-Hydroxyglutaryl-CoA; (R)-3-Hydroxybutanoyl-CoA; (R)-3-((R)-3-Hydroxybutanoyloxy)butanoate; (S)-2-Acetolactate; 1-Butanol; Poly-beta-hydroxybutyrate; 3-Butynoate; 3-Butyn-1-al; 3-Butyn-1-ol; 4-Hydroxybutyryl-CoA; Methyl acetate; meso-2,3-Butanediol; Propane; Butane

## Modules complete in this genome
* GABA (gamma-Aminobutyrate) shunt (M00027)

## Related pathways
* Glycolysis / Gluconeogenesis; Citrate cycle (TCA cycle); Alanine, aspartate and glutamate metabolism; Arginine and proline metabolism; Pyruvate metabolism; Vitamin B6 metabolism
